Organism: Gluconacetobacter azotocaptans. Proteins placed by automatic annotation (unreviewed entries).

Sub-pathway: L-glutamate 5-semialdehyde from L-glutamate
Step 1 of 2: glutamate 5-kinase (EC 2.7.2.11). Genes: proB (HLH34_11390, A0A7W4PE81)
  L-glutamate + ATP = L-glutamyl 5-phosphate + ADP [RHEA:14877]
Step 2 of 2: glutamate-5-semialdehyde dehydrogenase (EC 1.2.1.41). Genes: proA (HLH34_15780, A0A7W4PGA3)
  L-glutamate 5-semialdehyde + phosphate + NADP(+) = L-glutamyl 5-phosphate + NADPH + H(+) [RHEA:19541]

Sub-pathway: L-proline from L-glutamate 5-semialdehyde
Step 1 of 1: pyrroline-5-carboxylate reductase (EC 1.5.1.2). Genes: proC (HLH34_15715, A0A7W4PHR4)
  L-proline + NAD(+) = (S)-1-pyrroline-5-carboxylate + NADH + 2 H(+) [RHEA:14105]
  L-proline + NADP(+) = (S)-1-pyrroline-5-carboxylate + NADPH + 2 H(+) [RHEA:14109]

Pathway: L-proline biosynthesis (amino-acid biosynthesis) in Gluconacetobacter azotocaptans.
